Organism: Homo sapiens
Evidence: text mining, prediction, high-throughput screens or automatic expansion of pathway diagrams; not curated as such by hand

Text-mined or predicted regulation:
- Transcription factors without a cited paper, each regulates transcription of [this gene product]: CEBPA, CTCF, E2F4, ESR1, ETS1, FOXA1, GATA3, MITF, PRDM14, RUNX1, STAT1, TAL1, TFAP2C [PAZAR, DoRothEA confidence D]; GLYR1, SNAPC4, ZNF740 [ReMap, DoRothEA confidence D]; MYC, TAF1 [ENCODE-proximal]; TP53 [ARACNe-GTEx, PAZAR, DoRothEA confidence D]

Target: WDR43
Identifier: Q15061
Protein name: WD repeat-containing protein 43